Pantothenate biosynthesis I

Organism: Erythranthe guttata
Source: Plant Reactome R-MGU-1119496; GO: pantothenate biosynthetic process (GO:0015940)

Inferred computationally, by protein orthology, from the curated rice pathway; names of forms and residue numbers follow that pathway's proteins.

Parent pathway: Cofactor biosyntheses

Steps in order:

1. Branched-chain amino acid aminotransferase
Inputs: 2OG + L-Val
Outputs: KIV + L-Glu
Takes place in: cytosol
Catalysed by: branched-chain-amino-acid transaminase, branched-chain-amino-acid:2-oxoglutarate transaminase activity (EC 2.6.1.42)
Where:
  2OG = 2-oxoglutarate(2-)
  L-Val = L-valine zwitterion
  KIV = 3-methyl-2-oxobutanoate
  L-Glu = L-glutamate(1-)
  branched-chain-amino-acid transaminase = any of Migut.H00317.1, Homologues of aminotransferase domain containing protein (LOC_OS04G47190.1)
  Homologues of aminotransferase domain containing protein (LOC_OS04G47190.1) = any of Migut.C00435.1, Migut.C00394.1
Follows, from another pathway: dihydroxy-acid dehydratase (in Valine biosynthesis)
Followed by: step 2

2. 3-methyl-2-oxobutanoate hydroxymethyltransferase
Inputs: 5,10-methylene-THF + KIV + H2O
Outputs: 2-dehydropantoate + THF
Takes place in: cytosol
Catalysed by: Migut.B01799.1, 3-methyl-2-oxobutanoate hydroxymethyltransferase activity (EC 2.1.2.11)
Where:
  5,10-methylene-THF = (6R)-5,10-methylenetetrahydrofolic acid
  2-dehydropantoate = 2-dehydropantoic acid
  THF = (6S)-5,6,7,8-tetrahydrofolate(2-)
Followed by: step 3

3. 2-dehydropantoate 2-reductase
Inputs: 2-dehydropantoate + NADPH + H+
Outputs: L-pantoate + NADP+
Takes place in: cytosol
Catalysed by: Migut.F00577.1, 2-dehydropantoate 2-reductase activity (EC 1.1.1.169)
Where:
  L-pantoate = (R)-pantoate
Followed by: step 4

4. Pantoate--beta-alanine ligase
Inputs: L-pantoate + b-Ala + ATP
Outputs: PanK + PPi + AMP
Takes place in: cytosol
Catalysed by: Homologues of pantoate--beta-alanine ligase (LOC_OS03G63490.1), pantoate-beta-alanine ligase activity (EC 6.3.2.1)
Where:
  b-Ala = beta-alanine zwitterion
  PanK = (R)-pantothenate
  Homologues of pantoate--beta-alanine ligase (LOC_OS03G63490.1) = any of Migut.I00044.1, Migut.D00523.1
Leads on, in another pathway, to: Pantothenate kinase (in Pantothenate and coenzyme A biosynthesis III)

Members (7): Migut.B01799.1, Migut.C00394.1, Migut.C00435.1, Migut.D00523.1, Migut.F00577.1, Migut.H00317.1, Migut.I00044.1